Cell wall organisation > cutin and suberin > cuticular lipid formation > acyl-reduction pathway > fatty acyl CoA reductase
Beta vulgaris, MapMan bin assignment (PLAZA 5.0)

Identifier: 21.9.1.6.1
Parent bin: Cell wall organisation > cutin and suberin > cuticular lipid formation > acyl-reduction pathway

Genes assigned to this bin (3):
- EL10Ac8g19373
- EL10Ac5g12692
- EL10Ac7g15801
